Pathway: Vancomycin resistance - Rossellomorea vietnamensis
KEGG pathway bvq01502
Organism: Rossellomorea vietnamensis (Prokaryotes > Bacteria > Bacilli > Rossellomorea)
The steps and any description are KEGG's general ones. This genome's genes are matched to them by orthology.
Class: Human Diseases > Drug resistance: antimicrobial

Genes:
FHE72_01635: D-alanine--D-alanine ligase [K01921; EC 6.3.2.4]
FHE72_01685: alanine racemase [K01775; EC 5.1.1.1]
murF (FHE72_01640): UDP-N-acetylmuramoyl-tripeptide--D-alanyl-D-alanine ligase [K01929; EC 6.3.2.10]
FHE72_09350: phospho-N-acetylmuramoyl-pentapeptide-transferase [K01000; EC 2.7.8.13]
mraY (FHE72_16850): phospho-N-acetylmuramoyl-pentapeptide-transferase [K01000; EC 2.7.8.13]
FHE72_13265: undecaprenyldiphospho-muramoylpentapeptide beta-N-acetylglucosaminyltransferase [K02563; EC 2.4.1.227]
FHE72_13360: D-Ala-D-Ala carboxypeptidase VanY [K07260; EC 3.4.17.14]
